External stimuli response > symbiont > symbiosis signalling pathway > CCaMK-IPD3 kinase complex
Erigeron canadensis, MapMan bin assignment (PLAZA 5.0)

Identifier: 26.10.1.5
Parent bin: External stimuli response > symbiont > symbiosis signalling pathway
Child terms with annotated genes: External stimuli response > symbiont > symbiosis signalling pathway > CCaMK-IPD3 kinase complex > component CCaMK (1); External stimuli response > symbiont > symbiosis signalling pathway > CCaMK-IPD3 kinase complex > component IPD3/CYCLOPS (1)

External stimuli response > symbiont > symbiosis signalling pathway > CCaMK-IPD3 kinase complex > component CCaMK (1):
ECA232G4524

External stimuli response > symbiont > symbiosis signalling pathway > CCaMK-IPD3 kinase complex > component IPD3/CYCLOPS (1):
ECA233G5138
